Biotin metabolism - Streptococcus zhangguiae
KEGG pathway szg00780
Organism: Streptococcus zhangguiae (Prokaryotes > Bacteria > Bacilli > Streptococcus)
The steps and any description are KEGG's general ones. This genome's genes are matched to them by orthology.
Only part of this genome's gene assignments is listed here.
Class: Metabolism > Metabolism of cofactors and vitamins

[Pimeloyl-ACP biosynthesis, BioC-BioH pathway, malonyl-ACP => pimeloyl-ACP (module M00572, partly present)]
1. Malonyl-[acyl-carrier protein] => Malonyl-[acp] methyl ester. Reaction R09543.
2. Malonyl-[acp] methyl ester => 3-Ketoglutaryl-[acp] methyl ester. Malonyl-[acp] methyl ester + Malonyl-[acyl-carrier protein] <=> 3-Ketoglutaryl-[acp] methyl ester + CO2 + Acyl-carrier protein (R10115, EC 2.3.1.179). Catalysed by 3-oxoacyl-[acyl-carrier-protein] synthase II: fabF (J5M87_01580).
3. 3-Ketoglutaryl-[acp] methyl ester => 3-Hydroxyglutaryl-[acp] methyl ester. 3-Ketoglutaryl-[acp] methyl ester + NADPH + H+ <=> 3-Hydroxyglutaryl-[acp] methyl ester + NADP+ (R10116, EC 1.1.1.100). Catalysed by 3-oxoacyl-[acyl-carrier protein] reductase: fabG (J5M87_01575).
4. 3-Hydroxyglutaryl-[acp] methyl ester => Enoylglutaryl-[acp] methyl ester. 3-Hydroxyglutaryl-[acp] methyl ester <=> Enoylglutaryl-[acp] methyl ester + H2O (R10117, EC 4.2.1.59). Catalysed by 3-hydroxyacyl-[acyl-carrier-protein] dehydratase: fabZ (J5M87_01590).
5. Enoylglutaryl-[acp] methyl ester => Glutaryl-[acp] methyl ester. Reaction R10118.
6. Glutaryl-[acp] methyl ester => 3-Ketopimeloyl-[acp] methyl ester. Glutaryl-[acp] methyl ester + Malonyl-[acyl-carrier protein] <=> 3-Ketopimeloyl-[acp] methyl ester + CO2 + Acyl-carrier protein (R10119, EC 2.3.1.179). Catalysed by 3-oxoacyl-[acyl-carrier-protein] synthase II: fabF.
7. 3-Ketopimeloyl-[acp] methyl ester => 3-Hydroxypimeloyl-[acp] methyl ester. 3-Ketopimeloyl-[acp] methyl ester + NADPH + H+ <=> 3-Hydroxypimeloyl-[acp] methyl ester + NADP+ (R10120, EC 1.1.1.100). Catalysed by 3-oxoacyl-[acyl-carrier protein] reductase: fabG.
8. 3-Hydroxypimeloyl-[acp] methyl ester => Enoylpimeloyl-[acp] methyl ester. 3-Hydroxypimeloyl-[acp] methyl ester <=> Enoylpimeloyl-[acp] methyl ester + H2O (R10121, EC 4.2.1.59). Catalysed by 3-hydroxyacyl-[acyl-carrier-protein] dehydratase: fabZ.
9. Enoylpimeloyl-[acp] methyl ester => Pimeloyl-[acyl-carrier protein] methyl ester. Reaction R10122.
10. Pimeloyl-[acyl-carrier protein] methyl ester => Pimeloyl-[acyl-carrier protein]. Reaction R09725.

[Further reactions]
Biotin => Biotinyl-5'-AMP. ATP + Biotin <=> Diphosphate + Biotinyl-5'-AMP (R01074, EC 6.3.4.15). Catalysed by BirA family transcriptional regulator, biotin operon repressor / biotin---[acetyl-CoA-carboxylase] ligase: birA (J5M87_02455).
Biotinyl-5'-AMP => Holo-[carboxylase]. Biotinyl-5'-AMP + Apo-[carboxylase] <=> AMP + Holo-[carboxylase] (R05145, EC 6.3.4.15). Catalysed by BirA family transcriptional regulator, biotin operon repressor / biotin---[acetyl-CoA-carboxylase] ligase: birA.
